MapMan bin: Phytohormone action > gibberellin > biosynthesis > ent-kaurene oxidase
Species: Sequoiadendron giganteum
Database: MapMan bin assignment (PLAZA 5.0)
Identifier: 11.6.1.3
Parent bin: Phytohormone action > gibberellin > biosynthesis

Genes assigned to this bin (1):
- SEGI_32301
